# A6K3Z7
Organism: Rattus norvegicus (translated from human by orthology)
Identifier: A6K3Z7

Regulation collected from pathway and interaction resources:
1. Cripto activates A6K3Z7 [SIGNOR, Wang; PMID 19874624]
2. Signalling regulators without a cited paper, each inhibits A6K3Z7: A0A8I5XW94, A6IW39, Frzb [KEGG]; A6JGI2, Inhba, Lefty2 [CellChatDB-cofactors, KEGG, Wang]; Inhbb, Inhbc, Inhbe [CellChatDB-cofactors, Wang]
3. Signalling regulators without a cited paper, each activates A6K3Z7: Fst [CellChatDB-cofactors]
4. A6ILF7 induces transcription of A6K3Z7 [TRRUST, DoRothEA confidence D; PMID 23474366]
5. Smad2 (SMAD family member 2) induces transcription of A6K3Z7 [ExTRI, NTNU.Curated; PMID 15459100]